A KEGG organism pathway
Organism: Bartonella schoenbuchensis (Prokaryotes > Bacteria > Alphaproteobacteria > Bartonella)
Genes are placed on KEGG's reference pathway by orthology. The organism may not use every step.
Only part of this genome's gene assignments is listed here.

[Reactions]
GTP => 2,5-Diamino-6-(5-phospho-D-ribosylamino)pyrimidin-4(3H)-one. GTP + 4 H2O <=> Formate + 2,5-Diamino-6-(5-phospho-D-ribosylamino)pyrimidin-4(3H)-one + 2 Orthophosphate (R00425, EC 3.5.4.25). Catalysed by 3,4-dihydroxy 2-butanone 4-phosphate synthase / GTP cyclohydrolase II: ribB (AAJP84_03615).
2,5-Diamino-6-(5-phospho-D-ribosylamino)pyrimidin-4(3H)-one => 5-Amino-6-(5'-phosphoribosylamino)uracil. 2,5-Diamino-6-(5-phospho-D-ribosylamino)pyrimidin-4(3H)-one + H2O <=> 5-Amino-6-(5'-phosphoribosylamino)uracil + Ammonia (R03459, EC 3.5.4.26). Catalysed by diaminohydroxyphosphoribosylaminopyrimidine deaminase / 5-amino-6-(5-phosphoribosylamino)uracil reductase: ribD (AAJP84_02385).
5-Amino-6-(5'-phosphoribosylamino)uracil => 5-Amino-6-(5'-phospho-D-ribitylamino)uracil. 5-Amino-6-(5'-phospho-D-ribitylamino)uracil + NADP+ <=> 5-Amino-6-(5'-phosphoribosylamino)uracil + NADPH + H+ (R03458, EC 1.1.1.193). Catalysed by diaminohydroxyphosphoribosylaminopyrimidine deaminase / 5-amino-6-(5-phosphoribosylamino)uracil reductase: ribD.
D-Ribulose 5-phosphate => L-3,4-Dihydroxybutan-2-one 4-phosphate. D-Ribulose 5-phosphate <=> L-3,4-Dihydroxybutan-2-one 4-phosphate + Formate (R07281, EC 4.1.99.12). Catalysed by 3,4-dihydroxy 2-butanone 4-phosphate synthase / GTP cyclohydrolase II: ribB.

The pathway described above: Riboflavin metabolism - Bartonella schoenbuchensis
KEGG pathway bsch00740
Class: Metabolism > Metabolism of cofactors and vitamins
